A KEGG organism pathway
Organism: Pipistrellus kuhlii (Kuhl's pipistrelle) (Eukaryotes > Animals > Mammals > Chiroptera)
The steps and any description are KEGG's general ones. This genome's genes are matched to them by orthology.

Interactions and regulation (reference wiring, genes placed by orthology)
L-Noradrenaline activates ADRB1/ADRB2/ADRB3 and ADRA1A/ADRA1B/ADRA1D.
ADRB1/ADRB2/ADRB3 activates 118708733 [GNAS]/118708738 [GNAS].
118708733 [GNAS]/118708738 [GNAS] activates ADCY1 group (ADCY1, ADCY2, ADCY3, ADCY4, ADCY5, ADCY6, ADCY7, ADCY8, ADCY9).
ADCY1 group activates 3',5'-Cyclic AMP.
3',5'-Cyclic AMP activates PRKACB/PRKACA.
PRKACB/PRKACA acts indirectly on VAMP2.
ADRA1A/ADRA1B/ADRA1D activates GNAQ.
GNAQ activates PLCB3 group (PLCB3, PLCB4, PLCB1, PLCB2).
PLCB3 group activates Diacylglycerol and D-myo-Inositol 1,4,5-trisphosphate.
Diacylglycerol activates PRKCA/PRKCB/PRKCG.
D-myo-Inositol 1,4,5-trisphosphate activates ITPR1/ITPR2/ITPR3.
Acetylcholine activates CHRM3.
CHRM3 activates GNAQ.
Calcium cation activates CALM3 group (CALM3, CALM1, CALM2, CALML4, CALML5, 118718374 [CALM], 118731877 [CALM]).
Calcium cation acts indirectly on KCNN4, KCNMA1, BEST2 and AQP5.
CALM3 group activates NOS1.
NOS1 activates Nitric oxide.
Nitric oxide activates GUCY1A1 group (GUCY1A1, GUCY1A2, GUCY1B1, 118729618 [GUCY1B]).
GUCY1A1 group activates 3',5'-Cyclic GMP.
3',5'-Cyclic GMP activates PRKG1/PRKG2.
PRKG1/PRKG2 activates CD38/BST1.
CD38/BST1 activates Cyclic ADP-ribose.
Cyclic ADP-ribose activates RYR3.
AQP5 changes state to AQP5.

Genes
118727173: pancreatic alpha-amylase [K01176; EC 3.2.1.1]
CD38 (118708737): ADP-ribosyl cyclase\/cyclic ADP-ribose hydrolase 1 [K01242; EC 3.2.2.6, 2.4.99.20]
FXYD2 (118713296): sodium/potassium-transporting ATPase subunit gamma isoform X1 [K01538]
ATP1A3 (118702301): sodium/potassium-transporting ATPase subunit alpha-3 isoform X1 [K01539; EC 7.2.2.13]
ATP1A2 (118721573): sodium/potassium-transporting ATPase subunit alpha-2 [K01539; EC 7.2.2.13]
118721574: sodium/potassium-transporting ATPase subunit alpha-4 [K01539; EC 7.2.2.13]
ATP1A1 (118727140): sodium/potassium-transporting ATPase subunit alpha-1 isoform X1 [K01539; EC 7.2.2.13]
ATP1B3 (118715268): sodium/potassium-transporting ATPase subunit beta-3 isoform X1 [K01540]
ATP1B1 (118721767): sodium/potassium-transporting ATPase subunit beta-1 [K01540]
ATP1B4 (118722160): protein ATP1B4 isoform X1 [K01540]
ATP1B2 (118726804): sodium/potassium-transporting ATPase subunit beta-2 [K01540]
118729081: LOW QUALITY PROTEIN: sodium/potassium-transporting ATPase subunit beta-3-like [K01540]
CALM3 (118706794): calmodulin-3 [K02183]
CALM1 (118713873): calmodulin-1 isoform X1 [K02183]
CALM2 (118717332): calmodulin-2 [K02183]
118718374: calmodulin-1-like [K02183]
CALML4 (118719006): calmodulin-like protein 4 isoform X1 [K02183]
118731877: calmodulin-like protein 3 [K02183]
CALML5 (118731882): calmodulin-like protein 5 [K02183]
PRKCA (118726595): protein kinase C alpha type isoform X1 [K02677; EC 2.7.11.13]
CHRM3 (118727667): muscarinic acetylcholine receptor M3 [K04131]
ADRA1A (118725911): alpha-1A adrenergic receptor isoform X1 [K04135]
ADRA1B (118711124): alpha-1B adrenergic receptor [K04136]
ADRA1D (118708150): alpha-1D adrenergic receptor [K04137]
ADRB1 (118719031): beta-1 adrenergic receptor [K04141]
ADRB2 (118711025): beta-2 adrenergic receptor [K04142]
ADRB3 (118730481): beta-3 adrenergic receptor [K04143]
PRKACB (118722881): cAMP-dependent protein kinase catalytic subunit beta isoform X1 [K04345; EC 2.7.11.11]
PRKACA (118731187): cAMP-dependent protein kinase catalytic subunit alpha isoform X1 [K04345; EC 2.7.11.11]
118708733: guanine nucleotide-binding protein G(s) subunit alpha [K04632]
118708738: guanine nucleotide-binding protein G(s) subunit alpha [K04632]
GNAQ (118716462): guanine nucleotide-binding protein G(q) subunit alpha [K04634]
KCNMA1 (118719103): calcium-activated potassium channel subunit alpha-1 isoform X1 [K04936]
KCNN4 (118713931): potassium intermediate/small conductance calcium-activated channel subfamily N member 4 [K04945]
ITPR1 (118715601): inositol 1,4,5-trisphosphate receptor type 1 isoform X1 [K04958]
ITPR2 (118730836): inositol 1,4,5-trisphosphate receptor type 2 isoform X1 [K04959]
ITPR3 (118705642): inositol 1,4,5-trisphosphate receptor type 3 isoform X1 [K04960]
RYR3 (118724085): ryanodine receptor 3 [K04963]
TRPV6 (118714164): transient receptor potential cation channel subfamily V member 6 [K04975]
SLC9A1 (118724295): sodium/hydrogen exchanger 1 [K05742]
ATP2B3 (118714696): plasma membrane calcium-transporting ATPase 3 isoform X1 [K05850; EC 7.2.2.10]
ATP2B2 (118715192): plasma membrane calcium-transporting ATPase 2 isoform X1 [K05850; EC 7.2.2.10]
ATP2B4 (118721279): plasma membrane calcium-transporting ATPase 4 isoform X1 [K05850; EC 7.2.2.10]
ATP2B1 (118730621): plasma membrane calcium-transporting ATPase 1 isoform X1 [K05850; EC 7.2.2.10]
PLCB3 (118707269): 1-phosphatidylinositol 4,5-bisphosphate phosphodiesterase beta-3 isoform X1 [K05858; EC 3.1.4.11]
PLCB4 (118707553): 1-phosphatidylinositol 4,5-bisphosphate phosphodiesterase beta-4 isoform X1 [K05858; EC 3.1.4.11]
PLCB1 (118708478): 1-phosphatidylinositol 4,5-bisphosphate phosphodiesterase beta-1 isoform X1 [K05858; EC 3.1.4.11]
PLCB2 (118723641): 1-phosphatidylinositol 4,5-bisphosphate phosphodiesterase beta-2 isoform X1 [K05858; EC 3.1.4.11]
PRKG1 (118719245): cGMP-dependent protein kinase 1 isoform X1 [K07376; EC 2.7.11.12]
ADCY1 (118720332): adenylate cyclase type 1 [K08041; EC 4.6.1.1]
ADCY2 (118703044): adenylate cyclase type 2 isoform X1 [K08042; EC 4.6.1.1]
ADCY3 (118717241): adenylate cyclase type 3 isoform X1 [K08043; EC 4.6.1.1]
ADCY4 (118725960): adenylate cyclase type 4 isoform X1 [K08044; EC 4.6.1.1]
ADCY5 (118722731): adenylate cyclase type 5 [K08045; EC 4.6.1.1]
ADCY6 (118730217): adenylate cyclase type 6 [K08046; EC 4.6.1.1]
ADCY7 (118720641): adenylate cyclase type 7 [K08047; EC 4.6.1.1]
ADCY8 (118718663): adenylate cyclase type 8 isoform X1 [K08048; EC 4.6.1.1]
ADCY9 (118703343): adenylate cyclase type 9 [K08049; EC 4.6.1.1]
AQP5 (118730615): aquaporin-5 [K09867]
SLC12A2 (118702700): solute carrier family 12 (sodium/potassium/chloride transporter), member 2 [K10951]
GUCY1A1 (118711195): guanylate cyclase soluble subunit alpha-1 [K12318; EC 4.6.1.2]
GUCY1A2 (118712763): guanylate cyclase soluble subunit alpha-2 [K12318; EC 4.6.1.2]
GUCY1B1 (118711192): guanylate cyclase soluble subunit beta-1 [K12319; EC 4.6.1.2]
118729618: guanylate cyclase soluble subunit beta-2-like [K12319; EC 4.6.1.2]
LPO (118728101): lactoperoxidase [K12550; EC 1.11.1.7]
NOS1 (118725282): nitric oxide synthase, brain isoform X1 [K13240; EC 1.14.13.39]
VAMP2 (118726866): vesicle-associated membrane protein 2 [K13504]
SLC4A2 (118704762): anion exchange protein 2 isoform X1 [K13855]
BEST2 (118710324): bestrophin-2 [K13879]
118707892: cystatin-C-like [K13899]
MUC5B (118706929): mucin-5 [K13908]
118719050: deleted in malignant brain tumors 1 protein [K13912]
118730247: lysozyme C [K13915; EC 3.2.1.17]
118730248: lysozyme C [K13915; EC 3.2.1.17]
118730614: lysozyme C, milk isozyme-like [K13915; EC 3.2.1.17]
CAMP (118715792): cathelicidin antimicrobial peptide [K13916]
BST1 (118725690): LOW QUALITY PROTEIN: ADP-ribosyl cyclase\/cyclic ADP-ribose hydrolase 2 [K18152; EC 3.2.2.6, 2.4.99.20]
PRKG2 (118704664): cGMP-dependent protein kinase 2 isoform X1 [K19477; EC 2.7.11.12]
PRKCB (118731558): protein kinase C beta type isoform X1 [K19662; EC 2.7.11.13]
PRKCG (118719731): protein kinase C gamma type [K19663; EC 2.7.11.13]

This pathway is Salivary secretion - Pipistrellus kuhlii (Kuhl's pipistrelle).
KEGG pathway pkl04970
Class: Organismal Systems > Digestive system
